EMBL GEMs Rhodoblastus acidophilus DSM 137: Lysine metabolism
Organism: Rhodoblastus acidophilus DSM 137
16 reactions and 7 genes.
The model file names no subsystems; reactions are grouped by the subsystem or pathway that their identifiers have in BiGG, VMH, KEGG or MetaCyc, so a group may be only a fragment of its pathway.

- L-Lysine + O2 → CO2 + H+ + H2O + 5-Aminopentanamide in the cytosol. Lysine oxygenase (EC 1.13.12.2), no gene assigned.
- H2O + 5-Aminopentanamide → 5-Aminopentanoate + Ammonia in the cytosol. APENTAMAH (EC 3.5.1.30), no gene assigned.
- 2-Oxoglutarate + 5-Aminopentanoate ⇌ L-Glutamate + 5-Oxopentanoate in the cytosol. 5-aminopentanoate:2-oxoglutarate aminotransferase (EC 2.6.1.48), no gene assigned.
- L-Glutamate + 2 Oxoadipate ⇌ 2-Oxoglutarate + L 2 Aminoadipate in the cytosol. 2 aminoadipate transaminase (EC 2.6.1.39), no gene assigned.
- H2O + NAD+ + 5-Oxopentanoate → 2 H+ + NADH + Glutarate in the cytosol. Glutarate-semialdehyde:NAD+ oxidoreductase (EC 1.2.1.20), encoded by WP_088518576.1 or WP_088519134.1.
- ATP + CoA + Glutarate → ADP + Phosphate + Glutaryl-CoA in the cytosol. Glutaryl-CoA synthetase (EC 6.2.1.6), encoded by WP_088520962.1.
- FAD + H+ + Glutaryl-CoA → Crotonoyl-CoA + CO2 + FADH2 in the cytosol. Glutaryl-CoA dehydrogenase (citosol) (EC 1.3.99.7), encoded by WP_088518589.1.
- L-Lysine ⇌ D-Lysine in the cytosol. Lysine racemase (EC 5.1.1.9), no gene assigned.
- Pyruvate + D-Lysine ⇌ D-Alanine + 6-Amino-2-oxohexanoate in the cytosol. D Lysinepyruvate aminotransferase, no gene assigned.
- 6-Amino-2-oxohexanoate ⇌ H2O + Delta1-Piperideine-2-carboxylate in the cytosol. PPD2CSPp spontaneous cyclization reaction, no gene assigned.
- H+ + NADPH + Delta1-Piperideine-2-carboxylate → NADP+ + L-Pipecolate in the cytosol. L PipecolateNADP 2 oxidoreductase (EC 1.5.1.21), encoded by WP_088522260.1.
- O2 + L-Pipecolate → H+ + Hydrogen peroxide + 2,3,4,5-Tetrahydropyridine-2-carboxylate in the cytosol. L Pipecolateoxygen 1 6 oxidoreductase (EC 1.5.3.7), no gene assigned.
- H+ + H2O + 2,3,4,5-Tetrahydropyridine-2-carboxylate ⇌ L 2 Aminoadipate 6 semialdehyde in the cytosol. AAPSAS (EC 1.2.1.31, 1.4.1.18), no gene assigned.
- H2O + NAD+ + L 2 Aminoadipate 6 semialdehyde → 2 H+ + NADH + L 2 Aminoadipate in the cytosol. L-aminoadipate-semialdehyde dehydrogenase (NADH) (EC 1.2.1.31), no gene assigned.
- H+ + 2 Oxoadipate + Lipoamide → CO2 + S-Glutaryldihydrolipoamide in the cytosol. 2 Oxoadipatelipoamde 2 oxidoreductase decarboxylating and acceptor succinylating (EC 1.2.4.2), encoded by WP_088520964.1.
- CoA + S-Glutaryldihydrolipoamide → Dihydrolipoamide + Glutaryl-CoA in the cytosol. Glutaryl CoAdihydrolipoamide S succinyltransferase (EC 2.3.1.61), encoded by WP_088520963.1.

Genes: WP_088522260.1, WP_088520962.1, WP_088520963.1, WP_088518589.1, WP_088520964.1, WP_088518576.1, WP_088519134.1